A KEGG organism pathway
Organism: Flavobacterium adiutor (Prokaryotes > Bacteria > Bacteroidota > Flavobacterium)
Projected from a reference pathway through KEGG orthologs, so not all of it need apply to this organism.
Only part of this genome's gene assignments is listed here.

[Reactions]
* Sulfate <=> Adenylyl sulfate. ATP + Sulfate <=> Diphosphate + Adenylyl sulfate (R00529, EC 2.7.7.4). Catalysed by sulfate adenylyltransferase subunit 2: cysD (ACNC7R_19405).

The pathway described above: Sulfur metabolism - Flavobacterium adiutor
KEGG pathway fadi00920
Class: Metabolism > Energy metabolism
